Organism: Micrococcus flavus. Proteins placed by automatic annotation (unreviewed entries).

Other members. Genes: BJ976_001478 (A0A7W7PB57)

Pathway: phospholipid metabolism (lipid metabolism) in Micrococcus flavus.
